Organism: Tessaracoccus lapidicaptus. Proteins placed by automatic annotation (unreviewed entries).

Sub-pathway: IMP from 5-formamido-1-(5-phospho-D-ribosyl)imidazole-4-carboxamide
Step 1 of 1: IMP cyclohydrolase (EC 3.5.4.10); phosphoribosylaminoimidazolecarboxamide formyltransferase (EC 2.1.2.3). Genes: purH (BCR15_01085, A0A1C0AQ48)
  IMP + H2O = 5-formamido-1-(5-phospho-D-ribosyl)imidazole-4-carboxamide [RHEA:18445]
  (6R)-10-formyltetrahydrofolate + 5-amino-1-(5-phospho-beta-D-ribosyl)imidazole-4-carboxamide = 5-formamido-1-(5-phospho-D-ribosyl)imidazole-4-carboxamide + (6S)-5,6,7,8-tetrahydrofolate [RHEA:22192]

Sub-pathway: N(1)-(5-phospho-D-ribosyl)glycinamide from 5-phospho-alpha-D-ribose 1-diphosphate
Step 1 of 2: amidophosphoribosyltransferase (EC 2.4.2.14). Genes: purF (BCR15_09695, A0A1C0AHC5)
  5-phospho-beta-D-ribosylamine + L-glutamate + diphosphate = 5-phospho-alpha-D-ribose 1-diphosphate + L-glutamine + H2O [RHEA:14905]
Step 2 of 2: phosphoribosylamine--glycine ligase (EC 6.3.4.13). Genes: purD (BCR15_09980, A0A1C0AHJ8)
  5-phospho-beta-D-ribosylamine + glycine + ATP = N(1)-(5-phospho-beta-D-ribosyl)glycinamide + ADP + phosphate + H(+) [RHEA:17453]

Sub-pathway: N(2)-formyl-N(1)-(5-phospho-D-ribosyl)glycinamide from N(1)-(5-phospho-D-ribosyl)glycinamide (10-formyl THF route)
Step 1 of 1: phosphoribosylglycinamide formyltransferase 1 (EC 2.1.2.2). Genes: purN (BCR15_01080, A0A1C0AQA4)
  N(1)-(5-phospho-beta-D-ribosyl)glycinamide + (6R)-10-formyltetrahydrofolate = N(2)-formyl-N(1)-(5-phospho-beta-D-ribosyl)glycinamide + (6S)-5,6,7,8-tetrahydrofolate + H(+) [RHEA:15053]

Sub-pathway: 5-amino-1-(5-phospho-D-ribosyl)imidazole from N(2)-formyl-N(1)-(5-phospho-D-ribosyl)glycinamide
Step 1 of 2: phosphoribosylformylglycinamidine synthase (EC 6.3.5.3). Genes: purL (BCR15_09850, A0A1C0AHG6), purS (BCR15_09870, A0A1C0AHH0)
  N(2)-formyl-N(1)-(5-phospho-beta-D-ribosyl)glycinamide + L-glutamine + ATP + H2O = 2-formamido-N(1)-(5-O-phospho-beta-D-ribosyl)acetamidine + L-glutamate + ADP + phosphate + H(+) [RHEA:17129]
Step 1 of 2: phosphoribosylformylglycinamidine synthase (EC 6.3.5.3); glutaminase (EC 3.5.1.2). Genes: purQ (BCR15_09865, A0A1C0AHH2)
  N(2)-formyl-N(1)-(5-phospho-beta-D-ribosyl)glycinamide + L-glutamine + ATP + H2O = 2-formamido-N(1)-(5-O-phospho-beta-D-ribosyl)acetamidine + L-glutamate + ADP + phosphate + H(+) [RHEA:17129]
  L-glutamine + H2O = L-glutamate + NH4(+) [RHEA:15889]
Step 2 of 2: phosphoribosylformylglycinamidine cyclo-ligase (EC 6.3.3.1). Genes: purM (BCR15_09690, A0A1C0AHC2)
  2-formamido-N(1)-(5-O-phospho-beta-D-ribosyl)acetamidine + ATP = 5-amino-1-(5-phospho-beta-D-ribosyl)imidazole + ADP + phosphate + H(+) [RHEA:23032]

Sub-pathway: 5-amino-1-(5-phospho-D-ribosyl)imidazole-4-carboxylate from 5-amino-1-(5-phospho-D-ribosyl)imidazole (N5-CAIR route)
Step 1 of 2: 5-(carboxyamino)imidazole ribonucleotide synthase (EC 6.3.4.18). Genes: purK (BCR15_01265, A0A1C0AQN7)
  5-amino-1-(5-phospho-beta-D-ribosyl)imidazole + hydrogencarbonate + ATP = 5-carboxyamino-1-(5-phospho-D-ribosyl)imidazole + ADP + phosphate + 2 H(+) [RHEA:19317]
Step 2 of 2: 5-(carboxyamino)imidazole ribonucleotide mutase (EC 5.4.99.18). Genes: purE (BCR15_01270, A0A1C0AQC7)
  5-carboxyamino-1-(5-phospho-D-ribosyl)imidazole + H(+) = 5-amino-1-(5-phospho-D-ribosyl)imidazole-4-carboxylate [RHEA:13193]

Sub-pathway: 5-amino-1-(5-phospho-D-ribosyl)imidazole-4-carboxamide from 5-amino-1-(5-phospho-D-ribosyl)imidazole-4-carboxylate
Step 1 of 2: phosphoribosylaminoimidazolesuccinocarboxamide synthase (EC 6.3.2.6). Genes: purC (BCR15_09900, A0A1C0AHH3)
  5-amino-1-(5-phospho-D-ribosyl)imidazole-4-carboxylate + L-aspartate + ATP = (2S)-2-[5-amino-1-(5-phospho-beta-D-ribosyl)imidazole-4-carboxamido]succinate + ADP + phosphate + 2 H(+) [RHEA:22628]
Step 2 of 2: adenylosuccinate lyase (EC 4.3.2.2). Genes: BCR15_09945 (A0A1C0AHI1)
  (2S)-2-[5-amino-1-(5-phospho-beta-D-ribosyl)imidazole-4-carboxamido]succinate = 5-amino-1-(5-phospho-beta-D-ribosyl)imidazole-4-carboxamide + fumarate [RHEA:23920]
  N(6)-(1,2-dicarboxyethyl)-AMP = fumarate + AMP [RHEA:16853]

Sub-pathway: formate from 10-formyl-5,6,7,8-tetrahydrofolate
Step 1 of 1: formyltetrahydrofolate deformylase (EC 3.5.1.10). Genes: purU (BCR15_01120, A0A1C0AQ35)
  (6R)-10-formyltetrahydrofolate + H2O = (6S)-5,6,7,8-tetrahydrofolate + formate + H(+) [RHEA:19833]

Pathway: IMP biosynthesis via de novo pathway (purine metabolism) in Tessaracoccus lapidicaptus.
